Transport, Outer Membrane in Rubripirellula obstinata CECT 8602
Subsystem of EMBL GEMs Rubripirellula obstinata CECT 8602, a genome-scale metabolic model of Rubripirellula obstinata CECT 8602. It holds 11 reactions and 1 gene.
The model file names no subsystems; reactions are grouped by the subsystem or pathway that their identifiers have in BiGG, VMH, KEGG or MetaCyc, so a group may be only a fragment of its pathway.

reaction | equation | compartment | EC | gene rule | PMID
Ketogluconate transport via diffusion  extracellular to periplasm | 2-Dehydro-D-gluconate [extracellular space] ⇌ 2-Dehydro-D-gluconate [periplasm] | several | - | - | -
3OXOADPt LPAREN ex RPAREN | 3-Oxoadipate [extracellular space] ⇌ 3-Oxoadipate [periplasm] | several | - | - | -
Arsenate transporter (extracellular to periplasm) | Arsenate [extracellular space] ⇌ Arsenate [periplasm] | several | - | WP_084422999.1 | -
Butanol transport via diffusion (extracellular to periplasm) | Butanol [extracellular space] ⇌ Butanol [periplasm] | several | - | WP_084422999.1 | -
Guanine transport via diffusion (extracellular to periplasm) | Guanine [extracellular space] ⇌ Guanine [periplasm] | several | - | WP_084422999.1 | -
Bicarbonate transport via diffusion (extracellular to periplasm) | Bicarbonate [extracellular space] ⇌ Bicarbonate [periplasm] | several | - | - | -
Isobutyrate transport via diffusion (extracellular to periplasm) | Isobutyrate [extracellular space] ⇌ Isobutyrate [periplasm] | several | - | WP_084422999.1 | -
KDO(2)-lipid IV A transport via vector (periplasm to extracellular) | KDO(2)-lipid IV(A) [periplasm] → KDO(2)-lipid IV(A) [extracellular space] | several | - | - | -
Oxalate:Formate antiporter (extracellular to periplasm) | Oxalate [extracellular space] ⇌ Oxalate [periplasm] | several | - | WP_084422999.1 | -
Protoheme transport irreversible out via diffusion (periplasm to extracellular) | Protoheme [periplasm] → Protoheme [extracellular space] | several | - | - | -
Toluene  outer membrane porin transport | Toluene [extracellular space] ⇌ Toluene [periplasm] | several | - | WP_084422999.1 | -